AGORA2 Bifidobacterium animalis ERR2221385: genome-scale metabolic model of Bifidobacterium animalis ERR2221385 (version 2.01)
AGORA2 reconstructs the metabolism of human-associated microbes: drafts from KBase/ModelSEED refined with the DEMETER pipeline (Heinken et al. 2023, PMID 36658342).

The model has 885 reactions, 835 metabolites and 465 genes. Metabolites by compartment: cytosol 717, extracellular space 118.

Subsystems (reactions, genes):
- Exchange/demand reaction: 127, 101
- Transport, extracellular: 117, 57
- Glycerophospholipid metabolism: 111, 10
- Fatty acid synthesis: 59, 4
- Nucleotide interconversion: 40, 22
- Cell wall biosynthesis: 35, 16
- Valine, leucine, and isoleucine metabolism: 20, 10
- Peptide metabolism: 18, 2
- Glycolysis/gluconeogenesis: 18, 17
- Pentose phosphate pathway: 18, 14
- Starch and sucrose metabolism: 17, 8
- Methionine and cysteine metabolism: 15, 15
- Folate metabolism: 15, 8
- Citric acid cycle: 13, 6
- Ubiquinone and other terpenoid-quinone biosynthesis: 13, 0
- Glycine, serine, alanine, and threonine metabolism: 13, 13
- Terpenoid backbone biosynthesis: 13, 7
- Arginine and proline metabolism: 11, 10
- Aminosugar metabolism: 11, 7
- Purine synthesis: 11, 10
- Pyruvate metabolism: 10, 10
- NAD metabolism: 10, 10
- Pyrimidine synthesis: 9, 16
- Histidine metabolism: 9, 9
- Phenylalanine metabolism: 9, 9
- Vitamin B6 metabolism: 7, 6
- CoA synthesis: 7, 6
- Fructose and mannose metabolism: 7, 8
- Galactose metabolism: 7, 10
- Bile acid metabolism: 7, 0
- Vitamin B12 metabolism: 6, 0
- Alanine and aspartate metabolism: 6, 7
- Tryptophan metabolism: 6, 5
- Lysine metabolism: 6, 5
- Pyrimidine catabolism: 6, 2
- Purine catabolism: 5, 9
- Propanoate metabolism: 5, 8
- Urea cycle: 5, 3
- Plant polysaccharide degradation: 5, 4
- Vitamin B2 metabolism: 5, 5
- Glutamate metabolism: 5, 9
- Thiamine metabolism: 5, 3
- Nucleotide salvage pathway: 4, 3
- Inositol phosphate metabolism: 4, 2
- Pentose and glucuronate interconversions: 3, 3
- Reactions with no subsystem: 3, 6
- Cholesterol metabolism: 3, 1
- Lipopolysaccharide biosynthesis: 3, 3
- Tyrosine metabolism: 3, 5
- Glutathione metabolism: 2, 2
- Nucleotide sugar metabolism: 2, 3
- Unassigned: 2, 1
- Biotin metabolism: 1, 2
- Benzoate degradation: 1, 3
- Heme synthesis: 1, 1
- tRNA Charging: 1, 1
- Tetrahydrobiopterin metabolism: 1, 0
- Miscellaneous: 1, 1
- Fatty acid oxidation: 1, 0
- Glyoxylate and dicarboxylate metabolism: 1, 1
- Oxidative phosphorylation: 1, 1
- Lipoate metabolism: 1, 1
- Butanoate metabolism: 1, 1
- ROS detoxification: 1, 1
- Others: 1, 1
- Sulfur metabolism: 1, 1